reactive oxygen species degradation in Halopteris paniculata
Subsystem of phaeogem Halopteris paniculata, a genome-scale metabolic model of Halopteris paniculata. It holds 4 reactions and 34 genes.

- 2 hydrogen peroxide → 2 H2O + dioxygen in the cytosol. hydrogen-peroxide:hydrogen-peroxide oxidoreductase, encoded by (H_paniculata_contig3357_8987_1 and H_paniculata_contig4491_11306_1 and H_paniculata_contig8896_16777_1 and H_paniculata_contig12030_1298_1 and H_paniculata_contig37477_9862_1) or (H_paniculata_contig5117_12424_1) or (H_paniculata_contig13903_2393_1) or (H_paniculata_contig1795_4318_1) or (H_paniculata_contig620_13933_1) or (H_paniculata_contig5117_12424_1 and H_paniculata_contig6176_13901_1) or (H_paniculata_contig6176_13901_1) or (H_paniculata_contig410_10565_1 and H_paniculata_contig1795_4318_1) or (H_paniculata_contig1750_4145_1).
- 2 glutathione + hydrogen peroxide → glutathione disulfide + 2 H2O in the cytosol. Glutathione:hydrogen-peroxide oxidoreductase, encoded by (H_paniculata_contig31837_8575_1) or (H_paniculata_contig13922_2403_1) or (H_paniculata_contig3241_8725_1) or (H_paniculata_contig1849_4553_1) or (H_paniculata_contig2843_7759_1) or (H_paniculata_contig13680_2266_1) or (H_paniculata_contig966_17347_1 and H_paniculata_contig966_17348_1) or (H_paniculata_contig18402_4513_1 and H_paniculata_contig20018_5140_1 and H_paniculata_contig2838_7741_1 and H_paniculata_contig15451_3190_1 and H_paniculata_contig33744_9017_1) or (H_paniculata_contig42714_10928_1) or (H_paniculata_contig8964_16822_1) or (H_paniculata_contig2609_7126_1) or (H_paniculata_contig15451_3190_1).
- hydrogen peroxide + Fe2+ → hydroxyl radical + OH- + Fe3+ in the cytosol. Fenton reaction, no gene assigned.
- 2 superoxide + 2 H+ → hydrogen peroxide + dioxygen in the cytosol. Superoxide:superoxide oxidoreductase, encoded by (H_paniculata_contig10641_418_1) or (H_paniculata_contig1814_4401_1) or (H_paniculata_contig4654_11608_1) or (H_paniculata_contig3143_8490_1) or (H_paniculata_contig2902_7913_1) or (H_paniculata_contig19384_4898_1).